# Fluorobenzoate degradation - Phytobacter sp. MRY16-398
KEGG pathway mety00364
Organism: Phytobacter sp. MRY16-398 (Prokaryotes > Bacteria > Enterobacteria > Phytobacter)
Genes are placed on KEGG's reference pathway by orthology. The organism may not use every step.
Class: Metabolism > Xenobiotics biodegradation and metabolism

Reactions
5-Fluoromuconolactone => 2-Maleylacetate. 5-Fluoromuconolactone + H2O <=> 2-Maleylacetate + Hydrofluoric acid (R08120, EC 3.1.1.45). Catalysed by carboxymethylenebutenolidase: MRY16398_54100.
4-Fluoromuconolactone => 2-Maleylacetate. 4-Fluoromuconolactone + H2O <=> 2-Maleylacetate + Hydrofluoric acid (R08121, EC 3.1.1.45). Catalysed by carboxymethylenebutenolidase: MRY16398_54100.
